AGORA2 Eubacterium infirmum F0142: Glycine, serine, alanine, and threonine metabolism
Organism: Eubacterium infirmum F0142
13 reactions and 11 genes.

reaction | equation | compartment | EC | gene rule | PMID
aspartate kinase, irreversible | L-aspartate + ATP => 4-Phospho-L-aspartate + ADP | cytosol | - | HMPREF0380_RS07680 | -
aspartate-semialdehyde dehydrogenase | L-Aspartate 4-semialdehyde + NADP+ + phosphate <=> 4-Phospho-L-aspartate + H+ + NADPH | cytosol | 1.2.1.11 | HMPREF0380_RS05795 | -
homoserine dehydrogenase (NADH) | L-homoserine + NAD+ <=> L-Aspartate 4-semialdehyde + H+ + NADH | cytosol | 1.1.1.3 | HMPREF0380_RS05225 | -
homoserine dehydrogenase (NADPH) | L-homoserine + NADP+ <=> L-Aspartate 4-semialdehyde + H+ + NADPH | cytosol | 1.1.1.3 | HMPREF0380_RS05225 | -
homoserine kinase | ATP + L-homoserine => ADP + H+ + O-phosphonato-L-homoserine(2-) | cytosol | 2.7.1.39 | HMPREF0380_RS07630 | -
Threonine Synthase | H2O + O-phosphonato-L-homoserine(2-) => phosphate + L-threonine | cytosol | 4.2.3.1 | HMPREF0380_RS04625 | -
Threonine Aldolase | L-threonine <=> Acetaldehyde + Glycine | cytosol | 4.1.2.5 | HMPREF0380_RS00050 | -
3-Phospho-D-glycerateNAD+ 2-oxidoreductase | 3-Phospho-D-glycerate + NAD+ <=> 3-phosphonatooxypyruvate(3-) + H+ + NADH | cytosol | 1.1.1.95 | HMPREF0380_RS03270 | -
Phosphoserine Transaminase | 3-phosphonatooxypyruvate(3-) + L-glutamate => 2-Oxoglutarate + O-Phospho-L-serine | cytosol | 2.6.1.52 | HMPREF0380_RS03275 | -
Phosphoserine Phosphatase (L-Serine) | H2O + O-Phospho-L-serine => phosphate + L-serine | cytosol | 3.1.3.3 | HMPREF0380_RS07630 | -
glycine hydroxymethyltransferase | L-serine + 5,6,7,8-Tetrahydrofolate => Glycine + H2O + 5,10-Methylenetetrahydrofolate | cytosol | - | HMPREF0380_RS05135 | -
serine-pyruvate aminotransferase | Pyruvate + L-serine <=> L-alanine + 3-hydroxypyruvate | cytosol | 2.6.1.51 | unknown gene and HMPREF0380_RS04050 | -
d_Serine deaminase | D-serine => Ammonium + Pyruvate | cytosol | 4.3.1.18 | HMPREF0380_RS06610 | -

Genes: HMPREF0380_RS05795, HMPREF0380_RS07680, HMPREF0380_RS05135, HMPREF0380_RS05225, HMPREF0380_RS07630, HMPREF0380_RS03270, HMPREF0380_RS03275, HMPREF0380_RS06610, HMPREF0380_RS04050, HMPREF0380_RS00050, HMPREF0380_RS04625